# Phenylalanine metabolism - Ensifer sp. PDNC004
KEGG pathway enp00360
Organism: Ensifer sp. PDNC004 (Prokaryotes > Bacteria > Alphaproteobacteria > Ensifer)
The steps and any description are KEGG's general ones. This genome's genes are matched to them by orthology.
Class: Metabolism > Amino acid metabolism

[Reactions]
  trans-Cinnamate => cis-3-(3-Carboxyethenyl)-3,5-cyclohexadiene-1,2-diol. trans-Cinnamate + Oxygen + NADH + H+ <=> cis-3-(3-Carboxyethenyl)-3,5-cyclohexadiene-1,2-diol + NAD+ (R06783, EC 1.14.12.19). Catalysed by 3-phenylpropionate/trans-cinnamate dioxygenase ferredoxin reductase component: JVX98_05200, JVX98_07530, JVX98_18365, JVX98_29155; 3-phenylpropionate/trans-cinnamate dioxygenase ferredoxin component: JVX98_05190, JVX98_07525.
  5-Carboxy-2-pentenoyl-CoA => (3S)-3-Hydroxyadipyl-CoA. 5-Carboxy-2-pentenoyl-CoA + H2O <=> (3S)-3-Hydroxyadipyl-CoA (R06942, EC 4.2.1.17). Catalysed by enoyl-CoA hydratase: JVX98_20575.
  (3S)-3-Hydroxyadipyl-CoA => 3-Oxoadipyl-CoA. (3S)-3-Hydroxyadipyl-CoA + NAD+ <=> 3-Oxoadipyl-CoA + NADH + H+ (R06941, EC 1.1.1.157). Catalysed by 3-hydroxybutyryl-CoA dehydrogenase: JVX98_25985.
  Phenylpropanoate => cis-3-(Carboxy-ethyl)-3,5-cyclo-hexadiene-1,2-diol. Phenylpropanoate + Oxygen + NADH + H+ <=> cis-3-(Carboxy-ethyl)-3,5-cyclo-hexadiene-1,2-diol + NAD+ (R06782, EC 1.14.12.19). Catalysed by 3-phenylpropionate/trans-cinnamate dioxygenase ferredoxin reductase component: JVX98_05200, JVX98_07530, JVX98_18365, JVX98_29155; 3-phenylpropionate/trans-cinnamate dioxygenase ferredoxin component: JVX98_05190, JVX98_07525.
  Phenylpyruvate <=> L-Phenylalanine. L-Phenylalanine + 2-Oxoglutarate <=> Phenylpyruvate + L-Glutamate (R00694, EC 2.6.1.1, 2.6.1.57, 2.6.1.9). Catalysed by aspartate aminotransferase: JVX98_22800, JVX98_28015; histidinol-phosphate aminotransferase: JVX98_16690, JVX98_22900, JVX98_25905; aromatic-amino-acid transaminase: JVX98_20980.
  D-Phenylalanine => Phenylpyruvate. D-Phenylalanine + H2O + Quinone <=> Phenylpyruvate + Ammonia + Hydroquinone (R01374, EC 1.4.5.1). Catalysed by D-amino-acid dehydrogenase: JVX98_00790.
  Phenylpyruvate => 2-Hydroxyphenylacetate. Phenylpyruvate + Oxygen <=> 2-Hydroxyphenylacetate + CO2 (R01372, EC 1.13.11.27). Catalysed by 4-hydroxyphenylpyruvate dioxygenase: hppD (JVX98_24370).
  D-Phenylalanine <=> Phenylpyruvate. D-Phenylalanine + 2-Oxoglutarate <=> Phenylpyruvate + D-Glutamate (R01582, EC 2.6.1.21). Catalysed by D-alanine transaminase: JVX98_02945, JVX98_14470.
  2-Phenylacetamide => Phenylacetic acid. 2-Phenylacetamide + H2O <=> Phenylacetic acid + Ammonia (R02540, EC 3.5.1.4). Catalysed by amidase: JVX98_06550, JVX98_30070.
  L-Phenylalanine => N-Acetyl-L-phenylalanine. Acetyl-CoA + L-Phenylalanine <=> CoA + N-Acetyl-L-phenylalanine (R00693, EC 2.3.1.53). Catalysed by L-phenylalanine/L-methionine N-acetyltransferase: JVX98_20595.
  L-Phenylalanine => 2-Phenylacetamide. L-Phenylalanine + Oxygen <=> 2-Phenylacetamide + CO2 (R00698, EC 1.11.1.21). Catalysed by catalase-peroxidase: katG (JVX98_03280).
  L-Phenylalanine => Phenethylamine. L-Phenylalanine <=> Phenethylamine + CO2 (R00699, EC 4.1.1.28). Catalysed by aromatic-L-amino-acid/L-tryptophan decarboxylase: JVX98_04865.
  L-Phenylalanine => L-Tyrosine. Tetrahydrobiopterin + L-Phenylalanine + Oxygen <=> Dihydrobiopterin + L-Tyrosine + H2O (R01795, EC 1.14.16.1). Catalysed by phenylalanine-4-hydroxylase: JVX98_15720.
